L-histidine degradation into L-glutamate in Brucella oryzae

Class: Amino-acid degradation. Proteins placed by automatic annotation (unreviewed entries).

Sub-pathway: N-formimidoyl-L-glutamate from L-histidine
Step 1 of 3: histidine ammonia-lyase (EC 4.3.1.3). Genes: hutH (C3731_03190, A0A2S7J434)
  L-histidine = trans-urocanate + NH4(+) [RHEA:21232]
Step 2 of 3: urocanate hydratase (EC 4.2.1.49). Genes: hutU (C3731_03200, A0A2S7J479)
  4-imidazolone-5-propanoate = trans-urocanate + H2O [RHEA:13101]
Step 3 of 3: imidazolonepropionase (EC 3.5.2.7). Genes: hutI (C3731_03185, A0A2S7J432)
  4-imidazolone-5-propanoate + H2O = N-formimidoyl-L-glutamate [RHEA:23660]
